EMBL GEMs Corynebacterium diphtheriae NCTC11397: genome-scale metabolic model of Corynebacterium diphtheriae NCTC11397
Built automatically with CarveMe from the RefSeq genome (Machado et al. 2018, PMID 30192979).

The model has 1160 reactions, 863 metabolites and 543 genes. Metabolites by compartment: cytosol 609, periplasm 135, extracellular space 119.
The model file names no subsystems; reactions are grouped by the subsystem or pathway that their identifiers have in BiGG, VMH, KEGG or MetaCyc, so a group may be only a fragment of its pathway.

Subsystems (reactions, genes):
- Exchange and demand reactions: 122, 0
- Cofactor and Prosthetic Group Biosynthesis: 118, 91
- Transport, Inner Membrane: 106, 46
- Glycerophospholipid metabolism: 78, 13
- Nucleotide Salvage Pathway: 68, 36
- Transport: 65, 45
- Alternate Carbon Metabolism: 62, 41
- Cell Envelope Biosynthesis: 59, 31
- Transport, extracellular: 40, 27
- Transport, Outer Membrane Porin: 35, 0
- Membrane Lipid Metabolism: 29, 5
- Inorganic Ion Transport and Metabolism: 23, 7
- Arginine and proline metabolism: 20, 15
- Purine and Pyrimidine Biosynthesis: 20, 17
- Glycolysis / Gluconeogenesis: 20, 26
- Tyrosine, Tryptophan, and Phenylalanine Metabolism: 17, 15
- Valine, leucine, and isoleucine metabolism: 14, 11
- Methionine Metabolism: 13, 11
- Threonine and Lysine Metabolism: 12, 15
- Murein Recycling: 11, 3
- Oxidative Phosphorylation: 11, 23
- Folate Metabolism: 11, 7
- Citric Acid Cycle: 10, 10
- Cysteine Metabolism: 10, 6
- Histidine metabolism: 10, 12
- Murein Biosynthesis: 10, 5
- Pyruvate metabolism: 9, 8
- Reactions with no subsystem: 9, 7
- Glycine and Serine Metabolism: 9, 11
- Pentose phosphate pathway: 8, 7
- Alanine and Aspartate Metabolism: 7, 8
- Redox Metabolism: 6, 7
- Sulfur metabolism: 5, 3
- Methylglyoxal Metabolism: 5, 5
- Vitamins and Cofactor Biosynthesis: 5, 3
- Polyprenyl Metabolism: 4, 1
- Fatty Acid Metabolism: 4, 1
- Fatty acid activation: 4, 3
- Galactose metabolism: 4, 2
- Glyoxylate Metabolism: 4, 2
- Lipopolysaccharide Biosynthesis / Recycling: 4, 0
- Anaplerotic Reactions: 4, 5
- TCA cycle: 3, 3
- Fructose and mannose metabolism: 3, 2
- Amino acids and related molecules: 2, 1
- Nucleotide Metabolism: 2, 2
- Coenzymes and prosthetic groups: 2, 2
- Carbohydrates and related molecules: 2, 1
- Butanoate metabolism: 2, 2
- Purine metabolism: 2, 1
- Glycerolipid metabolism: 2, 2
- Folate biosynthesis: 2, 1
- Riboflavin metabolism: 2, 2
- Glyoxylate and dicarboxylate metabolism: 2, 1
- Nitrogen metabolism: 2, 2
- Biomass and maintenance functions: 2, 3
- Amino Acid Metabolism: 2, 2
- Gluconeogenesis: 2, 1
- Transport, Outer Membrane: 2, 0
- Respiration: 2, 1
- Cofactor Metabolism: 2, 2
- 1 2 Propanediol Catabolism: 1, 0
- Urea cycle and metabolism of amino groups: 1, 1
- Aminosugars metabolism: 1, 1
- Carbohydrate Metabolism: 1, 1
- IMP Biosynthesis: 1, 3
- Ubiquinone Biosynthesis: 1, 1
- Phenylalanine, tyrosine and tryptophan biosynthesis: 1, 0
- Glycine, serine and threonine metabolism: 1, 1
- Alternate Carbon and Nitrogen source, Amines and Polyamines Metabolism: 1, 1
- Other Amino Acid Metabolism: 1, 1
- Pyrimidine metabolism: 1, 1
- UTP/CTP de novo Synthesis: 1, 1
- Fatty Acid Degradation: 1, 3
- Phosphate and sulfur: 1, 0
- Membrane bioenergetics: 1, 1
- Central Metabolism: 1, 3
- Glutamate metabolism: 1, 1
- Glutathione metabolism: 1, 1
- Glycine, serine, alanine, and threonine metabolism: 1, 1
- Channel-type facilitator: 1, 3
- Respiratory chain: 1, 1
- Starch and sucrose metabolism: 1, 2
- Inositol phosphate metabolism: 1, 1
- Nicotinate and nicotinamide metabolism: 1, 1
- Nitrite metabolism: 1, 1
- Propanoate metabolism: 1, 0
- CoA Biosynthesis: 1, 1
- Starch metabolism: 1, 1
- Secondary transporters: 1, 0
- Oxidoreduction of electron transfer metabolites: 1, 1
- FUM transport: 1, 3
- Lipopolysaccharide biosynthesis: 1, 1
- Cofactor and Prosthetic Group Metabolism: 1, 3
- Nucleotide interconversion: 1, 0
- Tryptophan metabolism: 1, 1

Biomass reaction Biomass reaction: 0.000215957 10-Formyltetrahydrofolate + 0.497466 L-Alanine + 0.000215957 S-Adenosyl-L-methionine + 0.286451 L-Arginine + 0.233442 L-Asparagine + 0.233442 L-Aspartate + 52.4155 ATP + 0.00504062 Calcium + 0.00504062 Chloride + 0.000557809 Coenzyme A + 9.68419e-05 Co2+ + 0.129292 CTP + 0.000686609 Cu2+ + 0.0886878 L-Cysteine + 0.0253397 DATP + 0.0261638 DCTP + 0.0261638 DGTP + 0.0253397 DTTP + 0.000215957 Flavin adenine dinucleotide oxidized + 0.00650293 Fe2+ + 0.00756142 Fe3+ + 0.254849 L-Glutamine + 0.254849 L-Glutamate + 0.59329 Glycine + 0.208303 GTP + 47.0666 H2O + 0.0917461 L-Histidine + 0.281354 L-Isoleucine + 0.189029 Potassium + 0.436303 L-Leucine + 0.332324 L-Lysine + 0.148832 L-Methionine + 0.00840103 Magnesium + 0.000215957 5,10-Methylenetetrahydrofolate + 0.000669178 Mn2+ + 9.68419e-05 Menaquinol 8 + 0.00177318 Nicotinamide adenine dinucleotide + 0.000432883 Nicotinamide adenine dinucleotide phosphate + 0.179414 L-Phenylalanine + 0.214074 L-Proline + 0.000215957 Pyridoxal 5'-phosphate + 0.000215957 Riboflavin + 0.208977 L-Serine + 0.004201 Sulfate + 0.000215957 5,6,7,8-Tetrahydrofolate + 0.000215957 Thiamine diphosphate + 0.245675 L-Threonine + 0.0550478 L-Tryptophan + 0.133541 L-Tyrosine + 0.0968419 Undecaprenyl-diphospho-N-acetylmuramoyl-(N-acetylglucosamine)-L-ala-D-glu-meso-2,6-diaminopimeloyl-D-ala-D-ala + 0.139553 UTP + 0.409798 L-Valine + 0.000330231 Zinc => 52.2462 ADP + 52.2462 H+ + 52.242 Phosphate + 0.749462 Diphosphate